DTTP biosynthesis in Agrococcus jenensis

Class: Pyrimidine metabolism. Proteins placed by automatic annotation (unreviewed entries).

Member: thymidylate synthase (EC 2.1.1.45). Genes: thyA (EDD26_1922, A0A3N2AUF8)
  dUMP + (6R)-5,10-methylene-5,6,7,8-tetrahydrofolate = 7,8-dihydrofolate + dTMP [RHEA:12104]
